A KEGG organism pathway
Organism: Neisseria macacae (Prokaryotes > Bacteria > Betaproteobacteria > Neisseria)
Projected from a reference pathway through KEGG orthologs, so not all of it need apply to this organism.
Only part of this genome's gene assignments is listed here.

Reactions
- D-Mannose 6-phosphate <=> D-Mannose 1-phosphate (R01818, EC 5.4.2.8). Catalysed by phosphomannomutase / phosphoglucomutase: MON40_09080.
- D-Fructose => D-Fructose 6-phosphate. ATP + D-Fructose <=> ADP + D-Fructose 6-phosphate (R00760, EC 2.7.1.4). Catalysed by fructokinase: MON40_10800.
- D-Fructose 1,6-bisphosphate => D-Fructose 6-phosphate. D-Fructose 1,6-bisphosphate + H2O <=> D-Fructose 6-phosphate + Orthophosphate (R00762, EC 3.1.3.11). Catalysed by fructose-1,6-bisphosphatase I: MON40_07615.
- D-Fructose 1,6-bisphosphate <=> D-Glyceraldehyde 3-phosphate. D-Fructose 1,6-bisphosphate <=> Glycerone phosphate + D-Glyceraldehyde 3-phosphate (R01068, EC 4.1.2.13). Catalysed by fructose-bisphosphate aldolase, class II: fba (MON40_01520).
- D-Glyceraldehyde 3-phosphate <=> Glycerone phosphate (R01015, EC 5.3.1.1). Catalysed by triosephosphate isomerase (TIM): tpiA (MON40_11505).
- D-Fructose 1-phosphate <=> Glycerone phosphate + D-Glyceraldehyde (R02568, EC 4.1.2.13). Catalysed by fructose-bisphosphate aldolase, class II: fba.
- D-Mannose => D-Mannose 6-phosphate. Protein N(pi)-phospho-L-histidine + D-Mannose <=> Protein histidine + D-Mannose 6-phosphate (R02630, EC 2.7.1.191). Catalysed by mannose PTS system EIIA component: MON40_00530.
- D-Allose 6-phosphate <=> D-Allulose 6-phosphate (R09030, EC 5.3.1.6). Catalysed by ribose 5-phosphate isomerase B: MON40_05815.

This pathway is Fructose and mannose metabolism - Neisseria macacae.
KEGG pathway nmb00051
Class: Metabolism > Carbohydrate metabolism
